A KEGG organism pathway
Organism: Chryseobacterium fluminis (Prokaryotes > Bacteria > Bacteroidota > Chryseobacterium)
Derived from the reference map by orthology, which does not show that the pathway is active here.

[Reactions]
* D-Glucose 1-phosphate => dTDP-glucose. dTTP + D-Glucose 1-phosphate <=> Diphosphate + dTDP-glucose (R02328, EC 2.7.7.24). Catalysed by glucose-1-phosphate thymidylyltransferase: rfbA (ODZ84_15775), ODZ84_16800.
* dTDP-glucose => dTDP-4-oxo-6-deoxy-D-glucose. dTDP-glucose <=> dTDP-4-oxo-6-deoxy-D-glucose + H2O (R06513, EC 4.2.1.46). Catalysed by dTDP-glucose 4,6-dehydratase: rfbB (ODZ84_15780).

Name of this pathway: Acarbose and validamycin biosynthesis - Chryseobacterium fluminis
KEGG pathway cflu00525
Class: Metabolism > Biosynthesis of other secondary metabolites
